Organism: Pontibacter fetidus. Proteins placed by automatic annotation (unreviewed entries).

Sub-pathway: L-homocysteine from O-succinyl-L-homoserine
Step 1 of 1. Genes: metZ (GWO68_12535, A0A6B2H3S4)
  O-succinyl-L-homoserine + hydrogen sulfide = L-homocysteine + succinate [RHEA:27826]

Sub-pathway: L-homoserine from L-aspartate
Step 1 of 3: aspartate kinase (EC 2.7.2.4). Genes: GWO68_14125 (A0A6B2H192), GWO68_10245 (A0A6B2H2G5)
  L-aspartate + ATP = 4-phospho-L-aspartate + ADP [RHEA:23776]
Step 2 of 3: aspartate-semialdehyde dehydrogenase (EC 1.2.1.11). Genes: asd (GWO68_09085, A0A6B2H7X1)
  L-aspartate 4-semialdehyde + phosphate + NADP(+) = 4-phospho-L-aspartate + NADPH + H(+) [RHEA:24284]

Sub-pathway: L-methionine from L-homocysteine (MetH route)
Step 1 of 1: methionine synthase (EC 2.1.1.13). Genes: metH (GWO68_03365, A0A6B2GVL2)
  (6S)-5-methyl-5,6,7,8-tetrahydrofolate + L-homocysteine = (6S)-5,6,7,8-tetrahydrofolate + L-methionine [RHEA:11172]

Sub-pathway: O-acetyl-L-homoserine from L-homoserine
Step 1 of 1: homoserine O-acetyltransferase (EC 2.3.1.31). Genes: metX (GWO68_12525, A0A6B2H769)
  L-homoserine + acetyl-CoA = O-acetyl-L-homoserine + CoA [RHEA:13701]

Not placed at a step:
Other members. Genes: GWO68_12545 (A0A6B2H9C9)

Pathway: L-methionine biosynthesis via de novo pathway (amino-acid biosynthesis) in Pontibacter fetidus.
